S-methyl-5-thio-α-D-ribose 1-phosphate degradation I

Organism: Kalanchoe fedtschenkoi
Source: KfedtschenkoiCyc enzyme list, placed on PMN pathways by enzyme name (computationally predicted pathway/genome database)

Identifier: PWY-4361
Pathway class: S-methyl-5-thio-α-D-ribose 1-phosphate Degradation
Part of: L-methionine salvage cycle II (plants)
Linked pathways: S-methyl-5-thio-α-D-ribose 1-phosphate -> S-methyl-5'-thioadenosine degradation II; L-methionine -> S-adenosyl-L-methionine biosynthesis

Summary (from the reference record of this pathway):
General Background Polyamines, organic molecules with multiple amino groups, are critical for proper regulation of the cell cycle, and are synthesized in large amounts in rapidly growing cells. During polyamine synthesis L-methionine is consumed through the utilization of S-adenosyl-L-methionine (SAM), in a reaction that releases S-methyl-5'-thioadenosine (MTA) (see the pathway spermidine biosynthesis I for an example). MTA is a strong inhibitor of polyamine biosynthesis and transmethylation reactions, and its concentration is tightly regulated. This control is achieved through the methionine salvage I (bacteria and plants) pathway, where MTA is recycled through a series of reactions that convert its 5-methylthio-D-ribose moiety to L-methionine. About This Pathway The methionine salvage pathway is found in a wide variety of organisms, including bacteria, protozoa, plants and mammals. It has been partially characterized for a number of organisms, including rat [PMID 7852397, 7068632, 7007366], plants, yeast [PMID 3906034], bacteria and protozal parasites [PMID 8585735, 11443076]. The best characterized pathway is from the Gram-negative bacterium Klebsiella pneumoniae [PMID 8694776, 11371200, 9880484, 7852397, 8227039]. However, the initial steps of the methionine salvage pathway, between S-methyl-5'-thioadenosine (MTA) and 5-methylthioribulose-1-phosphate (MTRP), are different between microorganisms (such as the bacteria Klebsiella pneumoniae [PMID 8694776] and Bacillus subtilis [PMID 12022921]), protozoa (such as Giardia intestinalis and Plasmodium falciparum [PMID 2854458]) and mammalian cells. This pathway shows the methionine salvage pathway utilized by most bacteria. In all cases, MTRP is subsequently recycled to L-methionine by the same route. This metabolic differences in the first step of the pathway are being exploited for developing new drugs targeted against pathogenic microorganisms that utilize the MTA nucleosidase-MTR kinase pathway [PMID 2854458, 2153115, 1929327]. MTRP is coverted to 5-(methylthio)-2,3-dioxopentyl phosphate by the extraction of a water molecule, and the later is converted to 1,2-dihydroxy-5-(methylthio)pent-1-en-3-one by the enzyme 2,3-diketo-5-methylthiopentyl-1-phosphate enolase, which at least in some strains, such as Bacillus subtilis, is a member of the RubisCO protein family [PMID 17352497]. 1,2-dihydroxy-5-(methylthio)pent-1-en-3-one can be oxidized to 2-oxo-4-methylthiobutanoate (KMTB) non-enzymatically in the presence of air [PMID 7852397]. However, in the cell this reaction is catalyzed by the enzyme acireductone dioxygenase [Ni(II)-requiring] [PMID 11371200, 9880484]. It is yet unknown whether the non-enzymatic reaction occurs in vivo [PMID 7852397]. 1,2-dihydroxy-5-(methylthio)pent-1-en-3-one can also be oxidized to formate and 3-S-methylmercaptopropionate, which is a shunt of the methionine salvage pathway (see methylthiopropionate biosynthesis) [PMID 11371200, 9880484, 7852397]. Interestingly, the two reactions are catalyzed by enzymes that share a common polypeptide sequence and differ only in the metal ion present. The Fe-ARD enzyme catalyzes the conversion to 2-oxo-4-methylthiobutanoate, while the Ni-ARD enzyme produces 3-S-methylmercaptopropionate [PMID 12022880]. The purpose of this off-pathway reaction is yet unknown; it may, however, provide a mechanism for regulating L-methionine levels in vivo [PMID 11371200]. This Pathway in Plants: In plants, this methionine recycling pathway is known as the MTA or Yang Cycle. While studying the production of ethylene in apple fruit tissue, Baur and Yang noted that, although methionine was in quantities sufficient for the production of ethylene only for a few hours, ethylene was being produced for months. Since no volatile sulfur was detected, it was postulated that it was recycled to replenish the methionine pool. It was later shown that the methylthio group of MTA was recycled to methionine via 5'-methylthioribose (MTR) and 5'-methylthioribose-1-phosphate (MTR-1-P). It was initially thought that this methylthio group was transferred to a four carbon acceptor molecule such as homoserine to regenerate methionine. Later studies however showed that in plants, like in yeast cells, rat liver and bacterial extracts, the ribose moiety of MTA was also incorporated into the 2-aminobutyrate moiety of methionine. In animals, MTA is also recycled to methionine but not through the production of MTR. Instead, MTA is phosphorolytically cleaved by MTA phosphorylase (EC 2.4.2.28) to yield MTR-1-P. Although the participation of α-keto-γ-methylthiobutyric acid (KMB) as an intermediate in the Yang Cycle has been demonstrated in avocado extracts, little is known of the exact nature of the intermediates involved in the rest of the cycle. Key Notes on the plant Enzymes: Few enzymes have been characterized in plants for this pathway, and even fewer have been characterized with nucleic and/or protein sequences. The section of the pathway from SAM to MTR is fairly well characterized with enzymes purified from several species: methionine-adenosyltransferases (SAM), ACC synthases, MTA nucleosidases and MTR kinases. The latter part of the pathway, leading to the formation of KMB, has proven elusive. The conversion of KMB to methionine appears to occur rapidly as KMB does not seem to accumulate in plants. Recently, an enzyme from rice catalyzing the Fe2+-acireductone dioxygenase step (EC 1.13.11.54) has been isolated. This enzyme appears to have a preference for Fe2+ rather than Ni2+ suggesting the enzyme might be involved mostly in the methionine salvage I (bacteria and plants) rather than the shunt pathway producing the cytotoxic compound 3-S-methylthiopropionate (methylthiopropionate biosynthesis) [PMID 16297065]. Review: [PMID 19946895]

Reactions in order:
1. S-methyl-5-thio-α-D-ribose 1-phosphate => 5-(methylsulfanyl)-ribulose 1-phosphate (EC 5.3.1.23; 5.3.1.23-RXN)
   enzyme: 5-methylthioribose-1-phosphate isomerase, encoded by Kaladp0053s0416
2. 5-(methylsulfanyl)-ribulose 1-phosphate => 5-(methylsulfanyl)-2,3-dioxopentyl 1-phosphate + H2O (EC 4.2.1.109; R145-RXN)
   enzyme: methylthioribulose-1-phosphate dehydratase, encoded by Kaladp0008s0875, Kaladp0011s1327
3. 5-(methylsulfanyl)-2,3-dioxopentyl 1-phosphate => H+ + 2-hydroxy-5-(methylsulfanyl)-3-oxopent-1-enyl 1-phosphate (EC 5.3.2.5; R82-RXN)
   enzyme: 2,3-diketo-5-methylthio-1-phosphopentane enolase, encoded by Kaladp0008s0875
4. 2-hydroxy-5-(methylsulfanyl)-3-oxopent-1-enyl 1-phosphate + H2O => 1,2-dihydroxy-5-(methylsulfanyl)pent-1-en-3-one + phosphate (EC 3.1.3.87; R83-RXN)
   enzyme: 2-hydroxy-3-keto-5-methylthiopentenyl-1- phosphate phosphatase, encoded by Kaladp0008s0875
5. 1,2-dihydroxy-5-(methylsulfanyl)pent-1-en-3-one + dioxygen => H+ + 4-(methylsulfanyl)-2-oxobutanoate + formate (EC 1.13.11.54; R147-RXN)
   enzyme: 1,2-dihydroxy-5-(methylthio)pent-1-en-3-one:oxygen oxidoreductase (formate-forming), encoded by Kaladp0926s0018, Kaladp0427s0037, Kaladp0060s0217, Kaladp0060s0224, Kaladp0045s0140
6. 2-oxoglutaramate + L-methionine <=> L-glutamine + 4-(methylsulfanyl)-2-oxobutanoate (EC 2.6.1; RXN-15650)
   enzyme: 2-oxo-4-methylthiobutanoate-glutamine aminotransferase, encoded by Kaladp0095s0489, Kaladp0003s0139, Kaladp0039s0409
7. 2-oxoglutaramate + H2O => 2-oxoglutarate + ammonium (EC 3.5.1.3, 3.5.1.111; RXN-13072)
   no enzyme is linked to this step in the database

Genes (11): Kaladp0053s0416, Kaladp0008s0875, Kaladp0011s1327, Kaladp0926s0018, Kaladp0427s0037, Kaladp0060s0217, Kaladp0060s0224, Kaladp0045s0140, Kaladp0095s0489, Kaladp0003s0139, Kaladp0039s0409
